# Phosphotransferase system (PTS) - Homoserinimonas hongtaonis
KEGG pathway salc02060
Organism: Homoserinimonas hongtaonis (Prokaryotes > Bacteria > Actinomycetota > Homoserinimonas)
The steps and any description are KEGG's general ones. This genome's genes are matched to them by orthology.
Class: Environmental Information Processing > Membrane transport

[Interactions and regulation (reference wiring, genes placed by orthology)]
ptsP activates C2138_02515 [ptsH]/C2138_09995 [ptsH] by phosphorylation.
C2138_02515 [ptsH]/C2138_09995 [ptsH] activates C2138_02535 [cmtB]/C2138_02530 [mtlA] and C2138_02610 [ulaC] by phosphorylation.
C2138_02535 [cmtB]/C2138_02530 [mtlA] is linked to D-Mannitol 1-phosphate (relation type not given).
C2138_02610 [ulaC] is linked to L-Ascorbate 6-phosphate (relation type not given).
C2138_02515 [ptsH]/C2138_09995 [ptsH] activates C2138_09990 [fruA] by phosphorylation.
C2138_09985 [fruK] is linked to beta-D-Fructose 1,6-bisphosphate (relation type not given).
Mannitol is linked to C2138_02535 [cmtB]/C2138_02530 [mtlA] (relation type not given).
Ascorbate is linked to C2138_02610 [ulaC] (relation type not given).

[Genes]
ptsP (C2138_02525): phosphoenolpyruvate--protein phosphotransferase [K08483; EC 2.7.3.9]
C2138_02515: HPr family phosphocarrier protein [K02784]
C2138_09995: HPr family phosphocarrier protein [K02784]
C2138_02535: PTS mannitol transporter subunit IIA [K02798; EC 2.7.1.197]
C2138_02530: PTS mannitol transporter subunit IIB [K02800; EC 2.7.1.197]
C2138_02610: PTS ascorbate transporter subunit IIA [K02821; EC 2.7.1.194]
C2138_09990: PTS lactose transporter subunit IIC [K02770; EC 2.7.1.202]
C2138_09985: 1-phosphofructokinase [K00882; EC 2.7.1.56]
